AMP biosynthesis via salvage pathway in Orientia chuto str. Dubai

Class: Purine metabolism. Proteins placed by automatic annotation (unreviewed entries).

Sub-pathway: AMP from ADP
Step 1 of 1: adenylate kinase (EC 2.7.4.3). Genes: adk (OCHUTO_0912, A0A0F3MHM1)
  AMP + ATP = 2 ADP [RHEA:12973]
